# Folate transport and metabolism - Acetobacter oryzifermentans
KEGG pathway asv04981
Organism: Acetobacter oryzifermentans (Prokaryotes > Bacteria > Alphaproteobacteria > Acetobacter)
The steps and any description are KEGG's general ones. This genome's genes are matched to them by orthology.
Only part of this genome's gene assignments is listed here.
Class: Organismal Systems > Digestive system

## Genes
- WG31_12135: methionine synthase [K00548; EC 2.1.1.13]
- glyA (WG31_10095): serine hydroxymethyltransferase [K00600; EC 2.1.2.1]
- WG31_01315: 5-formyltetrahydrofolate cyclo-ligase [K01934; EC 6.3.3.2]
